Small cell lung cancer - Acinonyx jubatus (cheetah)
KEGG pathway aju05222
Organism: Acinonyx jubatus (cheetah) (Eukaryotes > Animals > Mammals > Carnivora)
Projected from a reference pathway through KEGG orthologs, so not all of it need apply to this organism.
Class: Human Diseases > Cancer: specific types

Lung cancer is a leading cause of cancer death among men and women in industrialized countries. Small cell lung carcinoma (SCLC) is a highly aggressive neoplasm, which accounts for approximately 25% of all lung cancer cases. Molecular mechanisms altered in SCLC include induced expression of oncogene, MYC, and loss of tumorsuppressor genes, such as p53, PTEN, RB, and FHIT. The overexpression of MYC proteins in SCLC is largely a result of gene amplification. Such overexpression leads to more rapid proliferation and loss of terminal differentiation. Mutation or deletion of p53 or PTEN can lead to more rapid proliferation and reduced apoptosis. The retinoblastoma gene RB1 encodes a nuclear phosphoprotein that helps to regulate cell-cycle progression. The fragile histidine triad gene FHIT encodes the enzyme diadenosine triphosphate hydrolase, which is thought to have an indirect role in proapoptosis and cell-cycle control.

Interactions and regulation (reference wiring, genes placed by orthology):
Key: -> activation, -| inhibition, => induced expression, =| repressed expression, --- binding, -+- dissociation, ..> indirect effect, -/- lost interaction, ... state change.
Retinoate/9-cis-Retinoic acid -/- the complex of RXRA/RXRB/RXRG + RARB
BCL2 -| BAX
TP53 -/- CDKN1A; GADD45A/GADD45B/GADD45G; BAX; BAK1; DDB2; POLK
106973875 [CYC] group (106973875 [CYC], 106982840 [CYC], 106986613 [CYC], 128316364 [CYC]) -/- CASP9
CASP9 -/- CASP3
APAF1 -/- CASP9
SKP2 -| CDKN1B
CDKN1B -| the complex of CCNE2/CCNE1 + CDK2
the complex of CCNE2/CCNE1 + CDK2 phosphorylates RB1
E2F1/E2F2/E2F3 -+- RB1
the complex of MAX + MYC => the complex of CDK4/CDK6 + CCND1
the complex of MAX + MYC -| ZBTB17
ZBTB17 => CDKN2B
CDKN2B -| the complex of CDK4/CDK6 + CCND1
the complex of CDK4/CDK6 + CCND1 phosphorylates RB1
LAMC1 group (LAMC1, LAMB1, LAMA2, LAMA1, FN1, COL4A6, COL4A5, COL4A3, COL4A4, COL4A2, COL4A1, LAMA5, LAMA3, LAMA4, LAMB2, LAMB3, LAMB4, LAMC2, LAMC3) -> the complex of ITGB1 + ITGA2B group (ITGA2B, ITGA2, ITGA3, ITGA6, ITGAV)
the complex of ITGB1 + ITGA2B group -> PTK2
PTK2 -> PIK3CA group (PIK3CA, PIK3CB, PIK3CD, PIK3R2, PIK3R3, PIK3R1)
PIK3CA group is linked to AKT3/AKT2/AKT1 via Phosphatidylinositol-3,4,5-trisphosphate
AKT3/AKT2/AKT1 -> CHUK/IKBKB/IKBKG (phosphorylation)
CHUK/IKBKB/IKBKG phosphorylates NFKBIA
NFKBIA -+- NFKB1/RELA
NFKB1/RELA => CCND1; BIRC2 group (BIRC2, XIAP, BIRC7, 106976507 [BIRC2_3]); BCL2L1; TRAF1 group (TRAF1, TRAF2, TRAF3, TRAF6, TRAF4, TRAF5); PTGS2; NOS2
PTEN -/- Phosphatidylinositol-3,4,5-trisphosphate

Genes:
PIK3CA (106973880): phosphatidylinositol 4,5-bisphosphate 3-kinase catalytic subunit alpha isoform [K00922; EC 2.7.1.153]
PIK3CB (106984265): phosphatidylinositol 4,5-bisphosphate 3-kinase catalytic subunit beta isoform isoform X1 [K00922; EC 2.7.1.153]
PIK3CD (106984896): phosphatidylinositol 4,5-bisphosphate 3-kinase catalytic subunit delta isoform isoform X1 [K00922; EC 2.7.1.153]
PTEN (106980972): phosphatidylinositol 3,4,5-trisphosphate 3-phosphatase and dual-specificity protein phosphatase PTEN isoform X4 [K01110; EC 3.1.3.16, 3.1.3.48, 3.1.3.67]
FHIT (106968830): bis(5'-adenosyl)-triphosphatase isoform X7 [K01522; EC 3.6.1.29]
APAF1 (106973746): apoptotic protease-activating factor [K02084]
CDK4 (106975871): cyclin-dependent kinase 4 isoform X1 [K02089; EC 2.7.11.22]
CDK6 (106969949): cyclin-dependent kinase 6 [K02091; EC 2.7.11.22]
BAX (106988699): apoptosis regulator BAX [K02159]
BCL2 (106985187): apoptosis regulator Bcl-2 [K02161]
CASP3 (106979326): caspase-3 isoform X3 [K02187; EC 3.4.22.56]
CDK2 (106986916): cyclin-dependent kinase 2 isoform X1 [K02206; EC 2.7.11.22]
NFKB1 (106984704): nuclear factor NF-kappa-B p105 subunit [K02580]
PIK3R2 (106969150): phosphatidylinositol 3-kinase regulatory subunit beta [K02649]
PIK3R3 (106973297): LOW QUALITY PROTEIN: phosphatidylinositol 3-kinase regulatory subunit gamma [K02649]
PIK3R1 (106976917): phosphatidylinositol 3-kinase regulatory subunit alpha isoform X2 [K02649]
TRAF1 (106986638): TNF receptor-associated factor 1 isoform X1 [K03172]
TRAF2 (106989490): TNF receptor-associated factor 2 isoform X1 [K03173; EC 2.3.2.27]
TRAF3 (106975974): TNF receptor-associated factor 3 [K03174]
TRAF6 (106976941): TNF receptor-associated factor 6 [K03175; EC 2.3.2.27]
POLK (106974834): DNA polymerase kappa isoform X1 [K03511; EC 2.7.7.7]
SKP2 (106979642): S-phase kinase-associated protein 2 isoform X1 [K03875]
MYC (106976895): Myc proto-oncogene protein [K04377]
CASP9 (106975594): caspase-9 isoform X1 [K04399; EC 3.4.22.62]
GADD45A (106985200): growth arrest and DNA damage-inducible protein GADD45 alpha [K04402]
GADD45B (106989693): growth arrest and DNA damage-inducible protein GADD45 beta [K04402]
GADD45G (113594268): growth arrest and DNA damage-inducible protein GADD45 gamma [K04402]
TP53 (106972437): tumor protein p53 [K04451]
MAX (106971305): Max protein [K04453]
AKT3 (106975558): RAC-gamma serine/threonine-protein kinase isoform X2 [K04456; EC 2.7.11.1]
AKT2 (106979622): RAC-beta serine/threonine-protein kinase isoform X1 [K04456; EC 2.7.11.1]
AKT1 (106985046): RAC-alpha serine/threonine-protein kinase [K04456; EC 2.7.11.1]
CHUK (106966935): inhibitor of nuclear factor kappa-B kinase subunit alpha isoform X1 [K04467; EC 2.7.11.10]
CCND1 (106971167): G1/S-specific cyclin-D1 [K04503]
BCL2L1 (106986010): Bcl-2-like 1 (apoptosis regulator Bcl-X) [K04570]
CDKN2B (106986385): cyclin-dependent kinase 4 inhibitor B [K04685]
XIAP (106972832): E3 ubiquitin-protein ligase XIAP [K04725; EC 2.3.2.27]
NFKBIA (106965509): NF-kappa-B inhibitor alpha [K04734]
RELA (106971136): transcription factor p65 [K04735]
LAMC1 (106966784): laminin, gamma 1 [K05635]
LAMB1 (106980652): laminin, beta 1 [K05636]
LAMA2 (106975487): laminin, alpha 1/2 [K05637]
LAMA1 (106984540): laminin, alpha 1/2 [K05637]
FN1 (106970125): fibronectin isoform X1 [K05717]
ITGB1 (106967340): integrin beta-1 isoform X1 [K05719]
PTK2 (106984404): focal adhesion kinase 1 isoform X6 [K05725; EC 2.7.10.2]
COL4A6 (106967336): collagen alpha-6(IV) chain isoform X1 [K06237]
COL4A5 (106967337): collagen alpha-5(IV) chain isoform X1 [K06237]
COL4A3 (106972295): collagen alpha-3(IV) chain isoform X3 [K06237]
COL4A4 (106972327): collagen alpha-4(IV) chain isoform X1 [K06237]
COL4A2 (106986354): collagen alpha-2(IV) chain [K06237]
COL4A1 (106986355): collagen alpha-1(IV) chain isoform X2 [K06237]
LAMA5 (106969907): laminin subunit alpha-5 [K06240]
LAMA3 (106978465): laminin subunit alpha-3 isoform X3 [K06240]
LAMA4 (106968914): laminin, alpha 4 [K06241]
LAMB2 (106979235): laminin, beta 2 [K06243]
LAMB3 (106981781): laminin, beta 3 [K06244]
LAMB4 (106980651): laminin, beta 4 [K06245]
LAMC2 (106975912): laminin, gamma 2 [K06246]
LAMC3 (106985338): laminin, gamma 3 [K06247]
ITGA2B (106974321): integrin alpha-IIb [K06476]
ITGA2 (106976293): integrin alpha-2 isoform X1 [K06481]
ITGA3 (106985164): integrin alpha-3 isoform X1 [K06482]
ITGA6 (106987915): integrin alpha-6 isoform X1 [K06485]
ITGAV (106976526): integrin alpha-V [K06487]
RB1 (106971960): retinoblastoma-associated protein isoform X1 [K06618]
E2F3 (106987605): transcription factor E2F3 isoform X3 [K06620]
CDKN1B (106965649): cyclin-dependent kinase inhibitor 1B [K06624]
CDKN1A (106972797): cyclin-dependent kinase inhibitor 1 [K06625]
CCNE2 (106974883): G1/S-specific cyclin-E2 [K06626]
CCNE1 (106975766): G1/S-specific cyclin-E1 isoform X1 [K06626]
IKBKB (106990012): inhibitor of nuclear factor kappa-B kinase subunit beta isoform X1 [K07209; EC 2.7.11.10]
IKBKG (106988817): inhibitor of nuclear factor kappa-B kinase subunit gamma [K07210]
RXRA (106988254): retinoic acid receptor RXR-alpha isoform X1 [K08524]
RXRB (106976118): retinoic acid receptor RXR-beta isoform X1 [K08525]
RXRG (106965571): retinoic acid receptor RXR-gamma isoform X1 [K08526]
RARB (106988245): retinoic acid receptor beta isoform X1 [K08528]
106973875: cytochrome c [K08738]
106982840: cytochrome c [K08738]
106986613: cytochrome c [K08738]
128316364: cytochrome c [K08738]
E2F2 (106977597): transcription factor E2F2 [K09389]
TRAF4 (106983231): TNF receptor-associated factor 4 [K09848]
TRAF5 (106966776): TNF receptor-associated factor 5 isoform X1 [K09849]
DDB2 (106978021): DNA damage-binding protein 2 isoform X2 [K10140]
ZBTB17 (106975602): zinc finger and BTB domain-containing protein 17 isoform X1 [K10500]
PTGS2 (106967086): prostaglandin G/H synthase 2 [K11987; EC 1.14.99.1]
NOS2 (106984382): nitric oxide synthase, inducible isoform X1 [K13241; EC 1.14.13.39]
BAK1 (106976101): Bcl-2 homologous antagonist/killer [K14021]
106976507: baculoviral IAP repeat-containing protein 3-like [K16060]
BIRC2 (106976508): baculoviral IAP repeat-containing protein 2 [K16060]
BIRC7 (106973711): baculoviral IAP repeat-containing protein 7 [K16061]
E2F1 (106974609): transcription factor E2F1 isoform X2 [K17454]
